Protein lipoylation via endogenous pathway in Zosterops lateralis melanops

Class: Protein modification. Proteins placed by automatic annotation (unreviewed entries).

Sub-pathway: protein N(6)-(lipoyl)lysine from octanoyl-[acyl-carrier-protein]
Step 2 of 2: lipoyl synthase (EC 2.8.1.8). Genes: LIAS (A0A8D2P7W3)
  [[Fe-S] cluster scaffold protein carrying a second [4Fe-4S](2+) cluster] + N(6)-octanoyl-L-lysyl-[protein] + 2 oxidized [2Fe-2S]-[ferredoxin] + 2 S-adenosyl-L-methionine + 4 H(+) = [[Fe-S] cluster scaffold protein] + N(6)-[(R)-dihydrolipoyl]-L-lysyl-[protein] + 4 Fe(3+) + 2 hydrogen sulfide + 2 5'-deoxyadenosine + 2 L-methionine + 2 reduced [2Fe-2S]-[ferredoxin] [RHEA:16585]
